Isopentenyl diphosphate biosynthesis via DXP pathway in Neptunicella marina

Class: Isoprenoid biosynthesis. Proteins placed by automatic annotation (unreviewed entries).

Sub-pathway: isopentenyl diphosphate from 1-deoxy-D-xylulose 5-phosphate
Step 1 of 6: 1-deoxy-D-xylulose-5-phosphate reductoisomerase (EC 1.1.1.267). Genes: dxr (H8B19_03300, A0A8J6M0I8)
  2-C-methyl-D-erythritol 4-phosphate + NADP(+) = 1-deoxy-D-xylulose 5-phosphate + NADPH + H(+) [RHEA:13717]
Step 2 of 6: 2-C-methyl-D-erythritol 4-phosphate cytidylyltransferase (EC 2.7.7.60). Genes: ispD (H8B19_10500, A0A8J6M519)
  2-C-methyl-D-erythritol 4-phosphate + CTP + H(+) = 4-CDP-2-C-methyl-D-erythritol + diphosphate [RHEA:13429]
Step 3 of 6: 4-(cytidine 5'-diphospho)-2-C-methyl-D-erythritol kinase (EC 2.7.1.148). Genes: ispE (H8B19_00610, A0A8J6IRP7)
  4-CDP-2-C-methyl-D-erythritol + ATP = 4-CDP-2-C-methyl-D-erythritol 2-phosphate + ADP + H(+) [RHEA:18437]
Step 4 of 6: 2-C-methyl-D-erythritol 2,4-cyclodiphosphate synthase (EC 4.6.1.12). Genes: ispF (H8B19_10505, A0A8J6M2N8)
  4-CDP-2-C-methyl-D-erythritol 2-phosphate = 2-C-methyl-D-erythritol 2,4-cyclic diphosphate + CMP [RHEA:23864]
Step 5 of 6: (E)-4-hydroxy-3-methylbut-2-enyl-diphosphate synthase (flavodoxin) (EC 1.17.7.3). Genes: ispG (H8B19_10100, A0A8J6IV65)
  (2E)-4-hydroxy-3-methylbut-2-enyl diphosphate + oxidized [flavodoxin] + H2O + 2 H(+) = 2-C-methyl-D-erythritol 2,4-cyclic diphosphate + reduced [flavodoxin] [RHEA:43604]
Step 6 of 6: 4-hydroxy-3-methylbut-2-enyl diphosphate reductase (EC 1.17.7.4). Genes: ispH (H8B19_06095, A0A8J6LYL8)
  isopentenyl diphosphate + 2 oxidized [2Fe-2S]-[ferredoxin] + H2O = (2E)-4-hydroxy-3-methylbut-2-enyl diphosphate + 2 reduced [2Fe-2S]-[ferredoxin] + 2 H(+) [RHEA:24488]
  dimethylallyl diphosphate + 2 oxidized [2Fe-2S]-[ferredoxin] + H2O = (2E)-4-hydroxy-3-methylbut-2-enyl diphosphate + 2 reduced [2Fe-2S]-[ferredoxin] + 2 H(+) [RHEA:24825]
